NAD(+) biosynthesis in Oryza glumipatula

Class: Cofactor biosynthesis. Proteins placed by automatic annotation (unreviewed entries).

Sub-pathway: NAD(+) from deamido-NAD(+) (L-Gln route)
Step 1 of 1: NAD(+) synthase (glutamine-hydrolyzing) (EC 6.3.5.1). Genes: OGLUM07G03750 (A0A0E0AG73)
  deamido-NAD(+) + L-glutamine + ATP + H2O = L-glutamate + AMP + diphosphate + NAD(+) + H(+) [RHEA:24384]

Sub-pathway: iminoaspartate from L-aspartate (oxidase route)
Step 1 of 1: L-aspartate oxidase (EC 1.4.3.16). Genes: OGLUM02G02710 (A0A0D9YLY8)
  L-aspartate + O2 = iminosuccinate + H2O2 [RHEA:25876]

Sub-pathway: nicotinate D-ribonucleotide from nicotinate
Step 1 of 1: nicotinate phosphoribosyltransferase (EC 6.3.4.21). Genes: OGLUM03G40070 (A0A0D9ZFI0), OGLUM04G12530 (A0A0D9ZKV6)
  5-phospho-alpha-D-ribose 1-diphosphate + nicotinate + ATP + H2O = nicotinate beta-D-ribonucleotide + ADP + phosphate + diphosphate [RHEA:36163]

Sub-pathway: quinolinate from iminoaspartate
Step 1 of 1: quinolinate synthase (EC 2.5.1.72). Genes: OGLUM12G10330 (A0A0E0BRH9)
  iminosuccinate + dihydroxyacetone phosphate = quinolinate + phosphate + 2 H2O + H(+) [RHEA:25888]

Not placed at a step:
Other members. Genes: OGLUM09G19540 (A0A0E0B6A3)
